Ectoine biosynthesis in Glycomyces albidus

Class: Amine and polyamine biosynthesis. Proteins placed by automatic annotation (unreviewed entries).

Sub-pathway: L-ectoine from L-aspartate 4-semialdehyde
Step 1 of 3: diaminobutyrate--2-oxoglutarate transaminase (EC 2.6.1.76). Genes: ectB (GFD30_05485, A0A6L5G5W4)
  L-2,4-diaminobutanoate + 2-oxoglutarate = L-aspartate 4-semialdehyde + L-glutamate [RHEA:11160]
Step 2 of 3: diaminobutyrate acetyltransferase (EC 2.3.1.178). Genes: ectA (GFD30_05490, A0A6L5G5Y0)
  L-2,4-diaminobutanoate + acetyl-CoA = (2S)-4-acetamido-2-aminobutanoate + CoA + H(+) [RHEA:16901]
Step 3 of 3: ectoine synthase (EC 4.2.1.108). Genes: ectC (GFD30_05480, A0A6L5G5V7)
  (2S)-4-acetamido-2-aminobutanoate = L-ectoine + H2O [RHEA:17281]
